Retinol metabolism in Bipolaris sorokiniana
Subsystem of Bipolaris sorokiniana CarveFungi after stoichiometry correction (JorgeAEP/JorgeEspejel_MasterThesis), a genome-scale metabolic model of Bipolaris sorokiniana. It holds 3 reactions.
The model file names no subsystems; reactions are grouped by the subsystem or pathway that their identifiers have in BiGG, VMH, KEGG or MetaCyc, so a group may be only a fragment of its pathway.

reaction | equation | compartment | EC | gene rule | PMID
UF00333_C: beta-carotene:oxygen 15.15'-oxidoreductase (bond-cleaving) (1.13.11.63) | beta-Carotene + dioxygen => 2 All-trans-Retinal | cytosol | 1.13.11.63 | - | -
UF00500_C: retinal:NAD+ oxidoreductase (1.2.1.36) | H2O + NAD(1-) + All-trans-Retinal => 2 H+ + NADH(2-) + retinoate | cytosol | 1.2.1.36 | - | -
UF00546_C: retinal:oxygen oxidoreductase (1.2.3.1) | H2O + dioxygen + All-trans-Retinal => hydrogen peroxide + H+ + retinoate | cytosol | 1.2.3.1 | - | -